Cytoskeleton organisation > microtubular network > microtubule Tubulin heterodimer formation > Augmin gamma-Tubulin Ring Complex recruiting complex > component AUG6
Fragaria vesca, MapMan bin assignment (PLAZA 5.0)

Identifier: 20.1.2.2.6
Parent bin: Cytoskeleton organisation > microtubular network > microtubule Tubulin heterodimer formation > Augmin gamma-Tubulin Ring Complex recruiting complex

Genes assigned to this bin (1):
- FvH4_6g52640
